GDP-L-fucose biosynthesis via de novo pathway in Thiobacillus denitrificans ATCC 25259

Class: Nucleotide-sugar biosynthesis. Proteins placed by automatic annotation (unreviewed entries).

Sub-pathway: GDP-L-fucose from GDP-alpha-D-mannose
Step 2 of 2: GDP-L-fucose synthase (EC 1.1.1.271). Genes: fcl (Tbd_1775, Q3SI05)
  GDP-beta-L-fucose + NADP(+) = GDP-4-dehydro-alpha-D-rhamnose + NADPH + H(+) [RHEA:18885]
